CoA synthesis in Natranaerovirga hydrolytica DSM 24176
Subsystem of AGORA2 Natranaerovirga hydrolytica DSM 24176, a genome-scale metabolic model of Natranaerovirga hydrolytica DSM 24176, version 2.01. It holds 10 reactions and 7 genes.
Reactions are grouped by the subsystem they have in other AGORA2 strains.

reaction | equation | compartment | EC | gene rule | PMID
acyl-carrier protein synthase | apoprotein + CoA → acyl carrier protein + H+ + adenosine 3,5-bismonophosphate(4-) | cytoplasm | 2.7.8.7 | Natranaerovirga_hydrolytica_DSM_24176__.RAST.CDS.1942 | -
3-methyl-2-oxobutanoate hydroxymethyltransferase | 3-methyl-2-oxobutanoate + H2O + 5,10-Methylenetetrahydrofolate → 2-Dehydropantoate + 5,6,7,8-Tetrahydrofolate | cytoplasm | 2.1.2.11 | Natranaerovirga_hydrolytica_DSM_24176__.RAST.CDS.2521 | -
2 dehydropantoate 2 reductase | 2-Dehydropantoate + H+ + NADPH ⇌ NADP+ + (R)-Pantoate | cytoplasm | 1.1.1.169 | Natranaerovirga_hydrolytica_DSM_24176__.RAST.CDS.739 | -
pantothenate synthase | beta-alanine + ATP + (R)-Pantoate → AMP + H+ + (R)-Pantothenate + Diphosphate | cytoplasm | 6.3.2.1 | Natranaerovirga_hydrolytica_DSM_24176__.RAST.CDS.2520 | -
Pantothenate Kinase | ATP + (R)-Pantothenate → D-4-Phosphopantothenate + ADP + H+ | cytoplasm | 2.7.1.33 | Natranaerovirga_hydrolytica_DSM_24176__.RAST.CDS.2232 | -
Phosphopantothenate-Cysteine Ligase | D-4-Phosphopantothenate + ATP + L-cysteine → N-((R)-4-Phosphopantothenoyl)-L-cysteine + AMP + H+ + Diphosphate | cytoplasm | 6.3.2.-, 6.3.2.5 | Natranaerovirga_hydrolytica_DSM_24176__.RAST.CDS.2522 | -
Phosphopantothenoylcysteine Decarboxylase | N-((R)-4-Phosphopantothenoyl)-L-cysteine + H+ → CO2 + Pantetheine 4-phosphate | cytoplasm | 4.1.1.36 | Natranaerovirga_hydrolytica_DSM_24176__.RAST.CDS.2522 and Natranaerovirga_hydrolytica_DSM_24176__.RAST.CDS.2522 | -
Phosphopantetheine Adenylyltransferase (Ec 2.7.7.3) | ATP + H+ + Pantetheine 4-phosphate → Dephospho-CoA + Diphosphate | cytoplasm | - | Natranaerovirga_hydrolytica_DSM_24176__.RAST.CDS.623 | -
Dephospho Coenzyme A Kinase | ATP + Dephospho-CoA → ADP + CoA + H+ | cytoplasm | 2.7.1.24 | - | -
(R)-4-Phosphopantothenate:L-Cysteine Ligase Ec:6.3.2.5 | D-4-Phosphopantothenate + CTP + L-cysteine → N-((R)-4-Phosphopantothenoyl)-L-cysteine + CMP + H+ + Diphosphate | cytoplasm | 6.3.2.5 | Natranaerovirga_hydrolytica_DSM_24176__.RAST.CDS.2522 | -

Genes: Natranaerovirga_hydrolytica_DSM_24176__.RAST.CDS.1942, Natranaerovirga_hydrolytica_DSM_24176__.RAST.CDS.739, Natranaerovirga_hydrolytica_DSM_24176__.RAST.CDS.2521, Natranaerovirga_hydrolytica_DSM_24176__.RAST.CDS.2520, Natranaerovirga_hydrolytica_DSM_24176__.RAST.CDS.2232, Natranaerovirga_hydrolytica_DSM_24176__.RAST.CDS.2522, Natranaerovirga_hydrolytica_DSM_24176__.RAST.CDS.623